D-ribose degradation in Equus caballus

Class: Carbohydrate metabolism. Proteins placed by automatic annotation (unreviewed entries).

Sub-pathway: D-ribose 5-phosphate from beta-D-ribopyranose
Step 2 of 2: ribokinase (EC 2.7.1.15). Genes: RBKS (A0A3Q2H888)
  D-ribose + ATP = D-ribose 5-phosphate + ADP + H(+) [RHEA:13697]

Not placed at a step:
Other members. Genes: RBKS (F6VST9)
